One subsystem of EMBL GEMs Actinomycetospora chiangmaiensis DSM 45062, a genome-scale metabolic model of Actinomycetospora chiangmaiensis DSM 45062: 4 reactions and 7 genes.
The model file names no subsystems; reactions are grouped by the subsystem or pathway that their identifiers have in BiGG, VMH, KEGG or MetaCyc, so a group may be only a fragment of its pathway.

- Dihydroxyacetone phosphate => Methylglyoxal + Phosphate in the cytosol. Methylglyoxal synthase (EC 4.2.3.3), encoded by WP_018333284.1 (can also be spontaneous).
- H+ + Methylglyoxal + NADPH => Acetol + NADP+ in the cytosol. Aldose reductase (methylglyoxal) (EC 1.1.1.-), encoded by WP_018330438.1 or WP_018330853.1 or WP_018331254.1 or WP_018331297.1.
- Reduced glutathione + Methylglyoxal => (R)-S-Lactoylglutathione in the cytosol. Lactoylglutathione lyase (EC 4.4.1.5), encoded by WP_018332679.1.
- H2O + (R)-S-Lactoylglutathione => Reduced glutathione + H+ + D-Lactate in the cytosol. Hydroxyacylglutathione hydrolase (EC 3.1.2.6), encoded by WP_018334156.1.

Subsystem: Methylglyoxal Metabolism